Organism: Calocera viscosa TUFC12733. Proteins placed by automatic annotation (unreviewed entries).

Other members. Genes: CALVIDRAFT_542309 (A0A167GRR9), CALVIDRAFT_581489 (A0A167K3R1), CALVIDRAFT_565447 (A0A167KJD5), CALVIDRAFT_564762 (A0A167L5G7), CALVIDRAFT_537862 (A0A167LAB8), CALVIDRAFT_537804 (A0A167LLQ5), CALVIDRAFT_479395 (A0A167NJ65), CALVIDRAFT_596953 (A0A167P5L1), CALVIDRAFT_596700 (A0A167PB24), CALVIDRAFT_544687 (A0A167PL95), CALVIDRAFT_464507 (A0A167PUU0), CALVIDRAFT_591308 (A0A167PV45), CALVIDRAFT_384235 (A0A167Q7Z0), CALVIDRAFT_524611 (A0A167RGY7)

Pathway: glycosylphosphatidylinositol-anchor biosynthesis (glycolipid biosynthesis) in Calocera viscosa TUFC12733.
